# Peptidoglycan biosynthesis - Bacillus pumilus SAFR-032
KEGG pathway bpu00550
Organism: Bacillus pumilus SAFR-032 (Prokaryotes > Bacteria > Bacilli > Bacillus)
The steps and any description are KEGG's general ones. This genome's genes are matched to them by orthology.
Class: Metabolism > Glycan biosynthesis and metabolism

Reactions:
  UDP-N-acetyl-alpha-D-glucosamine => UDP-N-acetyl-3-(1-carboxyvinyl)-D-glucosamine. Phosphoenolpyruvate + UDP-N-acetyl-alpha-D-glucosamine <=> UDP-N-acetyl-3-(1-carboxyvinyl)-D-glucosamine + Orthophosphate (R00660, EC 2.5.1.7). Catalysed by UDP-N-acetylglucosamine 1-carboxyvinyltransferase: BPUM_3321, BPUM_3354.
  UDP-N-acetyl-3-(1-carboxyvinyl)-D-glucosamine => UDP-N-acetylmuramate. UDP-N-acetylmuramate + NAD+ <=> UDP-N-acetyl-3-(1-carboxyvinyl)-D-glucosamine + NADH + H+ (R03191, EC 1.3.1.98). Catalysed by UDP-N-acetylmuramate dehydrogenase: BPUM_1416.
  UDP-N-acetylmuramate => UDP-N-acetylmuramoyl-L-alanine. ATP + UDP-N-acetylmuramate + L-Alanine <=> ADP + Orthophosphate + UDP-N-acetylmuramoyl-L-alanine (R03193, EC 6.3.2.8). Catalysed by UDP-N-acetylmuramate--alanine ligase: BPUM_2626.
  UDP-N-acetylmuramoyl-L-alanine => UDP-N-acetylmuramoyl-L-alanyl-D-glutamate. ATP + UDP-N-acetylmuramoyl-L-alanine + D-Glutamate <=> ADP + Orthophosphate + UDP-N-acetylmuramoyl-L-alanyl-D-glutamate (R02783, EC 6.3.2.9). Catalysed by UDP-N-acetylmuramoylalanine--D-glutamate ligase: murD (BPUM_1413).
  UDP-N-acetylmuramoyl-L-alanyl-gamma-D-glutamyl-L-lysine + D-Alanyl-D-alanine => UDPMurNAc(oyl-L-Ala-D-gamma-Glu-L-Lys-D-Ala-D-Ala). ATP + UDP-N-acetylmuramoyl-L-alanyl-gamma-D-glutamyl-L-lysine + D-Alanyl-D-alanine <=> ADP + Orthophosphate + UDPMurNAc(oyl-L-Ala-D-gamma-Glu-L-Lys-D-Ala-D-Ala) (R04573, EC 6.3.2.10). Catalysed by UDP-N-acetylmuramoyl-tripeptide--D-alanyl-D-alanine ligase: BPUM_0428.
  UDPMurNAc(oyl-L-Ala-D-gamma-Glu-L-Lys-D-Ala-D-Ala) + di-trans,poly-cis-Undecaprenyl phosphate => MurAc(oyl-L-Ala-D-gamma-Glu-L-Lys-D-Ala-D-Ala)-diphospho-undecaprenol. UDPMurNAc(oyl-L-Ala-D-gamma-Glu-L-Lys-D-Ala-D-Ala) + di-trans,poly-cis-Undecaprenyl phosphate <=> UMP + MurAc(oyl-L-Ala-D-gamma-Glu-L-Lys-D-Ala-D-Ala)-diphospho-undecaprenol (R05629, EC 2.7.8.13). Catalysed by phospho-N-acetylmuramoyl-pentapeptide-transferase: BPUM_1412.
  MurAc(oyl-L-Ala-D-gamma-Glu-L-Lys-D-Ala-D-Ala)-diphospho-undecaprenol => Undecaprenyl-diphospho-N-acetylmuramoyl-(N-acetylglucosamine)-L-alanyl-gamma-D-glutamyl-L-lysyl-D-alanyl-D-alanine. MurAc(oyl-L-Ala-D-gamma-Glu-L-Lys-D-Ala-D-Ala)-diphospho-undecaprenol + UDP-N-acetyl-alpha-D-glucosamine <=> Undecaprenyl-diphospho-N-acetylmuramoyl-(N-acetylglucosamine)-L-alanyl-gamma-D-glutamyl-L-lysyl-D-alanyl-D-alanine + UDP (R05662, EC 2.4.1.227). Catalysed by UDP-N-acetylglucosamine--N-acetylmuramyl-(pentapeptide) pyrophosphoryl-undecaprenol N-acetylglucosamine transferase: BPUM_1415.
  UDP-N-acetylmuramoyl-L-alanyl-D-glutamate => UDP-N-acetylmuramoyl-L-alanyl-gamma-D-glutamyl-meso-2,6-diaminopimelate. ATP + UDP-N-acetylmuramoyl-L-alanyl-D-glutamate + meso-2,6-Diaminoheptanedioate <=> ADP + Orthophosphate + UDP-N-acetylmuramoyl-L-alanyl-gamma-D-glutamyl-meso-2,6-diaminopimelate (R02788, EC 6.3.2.13). Catalysed by UDP-N-acetylmuramoyl-L-alanyl-D-glutamate--2,6-diaminopimelate ligase: BPUM_1411.
  UDP-N-acetylmuramoyl-L-alanyl-gamma-D-glutamyl-meso-2,6-diaminopimelate + D-Alanyl-D-alanine => UDP-N-acetylmuramoyl-L-alanyl-D-glutamyl-6-carboxy-L-lysyl-D-alanyl-D-alanine. ATP + UDP-N-acetylmuramoyl-L-alanyl-gamma-D-glutamyl-meso-2,6-diaminopimelate + D-Alanyl-D-alanine <=> ADP + Orthophosphate + UDP-N-acetylmuramoyl-L-alanyl-D-glutamyl-6-carboxy-L-lysyl-D-alanyl-D-alanine (R04617, EC 6.3.2.10). Catalysed by UDP-N-acetylmuramoyl-tripeptide--D-alanyl-D-alanine ligase: BPUM_0428.
  UDP-N-acetylmuramoyl-L-alanyl-D-glutamyl-6-carboxy-L-lysyl-D-alanyl-D-alanine + di-trans,poly-cis-Undecaprenyl phosphate => Undecaprenyl-diphospho-N-acetylmuramoyl-L-alanyl-D-glutamyl-meso-2,6-diaminopimeloyl-D-alanyl-D-alanine. UDP-N-acetylmuramoyl-L-alanyl-D-glutamyl-6-carboxy-L-lysyl-D-alanyl-D-alanine + di-trans,poly-cis-Undecaprenyl phosphate <=> UMP + Undecaprenyl-diphospho-N-acetylmuramoyl-L-alanyl-D-glutamyl-meso-2,6-diaminopimeloyl-D-alanyl-D-alanine (R05630, EC 2.7.8.13). Catalysed by phospho-N-acetylmuramoyl-pentapeptide-transferase: BPUM_1412.
  Undecaprenyl-diphospho-N-acetylmuramoyl-L-alanyl-D-glutamyl-meso-2,6-diaminopimeloyl-D-alanyl-D-alanine => Undecaprenyl-diphospho-N-acetylmuramoyl-(N-acetylglucosamine)-L-alanyl-D-glutamyl-meso-2,6-diaminopimeloyl-D-alanyl-D-alanine. Undecaprenyl-diphospho-N-acetylmuramoyl-L-alanyl-D-glutamyl-meso-2,6-diaminopimeloyl-D-alanyl-D-alanine + UDP-N-acetyl-alpha-D-glucosamine <=> Undecaprenyl-diphospho-N-acetylmuramoyl-(N-acetylglucosamine)-L-alanyl-D-glutamyl-meso-2,6-diaminopimeloyl-D-alanyl-D-alanine + UDP (R05032, EC 2.4.1.227). Catalysed by UDP-N-acetylglucosamine--N-acetylmuramyl-(pentapeptide) pyrophosphoryl-undecaprenol N-acetylglucosamine transferase: BPUM_1415.
  UDP-N-acetyl-3-(1-carboxyvinyl)-D-glucosamine => UDP-N-acetylmuramate. UDP-N-acetylmuramate + NADP+ <=> UDP-N-acetyl-3-(1-carboxyvinyl)-D-glucosamine + NADPH + H+ (R03192, EC 1.3.1.98). Catalysed by UDP-N-acetylmuramate dehydrogenase: BPUM_1416.
  D-Alanine <=> D-Alanyl-D-alanine. ATP + 2 D-Alanine <=> ADP + Orthophosphate + D-Alanyl-D-alanine (R01150, EC 6.3.2.4). Catalysed by D-alanine-D-alanine ligase: ddl (BPUM_0427).
  di-trans,poly-cis-Undecaprenol => di-trans,poly-cis-Undecaprenyl phosphate. ATP + di-trans,poly-cis-Undecaprenol <=> ADP + di-trans,poly-cis-Undecaprenyl phosphate (R05626, EC 2.7.1.66). Catalysed by undecaprenol kinase: BPUM_04185.
  trans,trans-Farnesyl diphosphate => di-trans,poly-cis-Undecaprenyl diphosphate. trans,trans-Farnesyl diphosphate + 8 Isopentenyl diphosphate <=> di-trans,poly-cis-Undecaprenyl diphosphate + 8 Diphosphate (R06447, EC 2.5.1.31). Catalysed by undecaprenyl diphosphate synthase: BPUM_1552.
  di-trans,poly-cis-Undecaprenyl diphosphate => di-trans,poly-cis-Undecaprenyl phosphate. di-trans,poly-cis-Undecaprenyl diphosphate + H2O <=> di-trans,poly-cis-Undecaprenyl phosphate + Orthophosphate (R05627, EC 3.6.1.27). Catalysed by undecaprenyl-diphosphatase: BPUM_2782; undecaprenyl-diphosphatase: BPUM_1658, BPUM_3294.

Other genes on the map:
  BPUM_1964: peptidase [K05366; EC 2.4.99.28, 3.4.16.4]
  BPUM_0957: penicillin-binding protein [K12555; EC 2.4.99.28, 3.4.16.4]
  BPUM_2817: penicillin-binding protein [K18770; EC 2.4.99.28, 3.4.16.4]
  BPUM_3388: monofunctional biosynthetic peptidoglycan transglycosylase [K21464; EC 2.4.99.28, 3.4.16.4]
  BPUM_1376: cell division protein FtsW [K03588; EC 2.4.99.28]
  BPUM_1414: rod shape-determining protein RodA [K03588; EC 2.4.99.28]
  BPUM_2729: rod shape-determining protein RodA [K05837; EC 2.4.99.28]
  BPUM_3459: rod shape-determining protein RodA [K05837; EC 2.4.99.28]
  BPUM_1409: penicillin-binding protein [K08724]
  BPUM_1410: stage V sporulation protein D [K08384]
  BPUM_2228: penicillin-binding protein [K21465]
  BPUM_1289: penicillin-binding protein [K21466]
  BPUM_0505: D-alanyl-D-alanine carboxypeptidase [K07258; EC 3.4.16.4]
  BPUM_2052: D-alanyl-D-alanine carboxypeptidase [K07258; EC 3.4.16.4]
  BPUM_2079: D-alanyl-D-alanine carboxypeptidase [K07258; EC 3.4.16.4]
  BPUM_1807: D-alanyl-D-alanine carboxypeptidase [K07259; EC 3.4.16.4, 3.4.21.-]
  BPUM_0155: esterase [K21469; EC 3.4.16.4]
  BPUM_1883: peptidase M15 [K07260; EC 3.4.17.14]
